Fatty Acid Metabolism in Thioalkalivibrio halophilus HL17
Subsystem of EMBL GEMs Thioalkalivibrio halophilus HL17, a genome-scale metabolic model of Thioalkalivibrio halophilus HL17. It holds 6 reactions and 1 gene.
The model file names no subsystems; reactions are grouped by the subsystem or pathway that their identifiers have in BiGG, VMH, KEGG or MetaCyc, so a group may be only a fragment of its pathway.

reaction | equation | compartment | EC | gene rule | PMID
DESAT16: Palmitoyl CoA desaturase  n C160CoA   n C161CoA | H+ + NADPH + O2 + Palmitoyl-CoA (n-C16:0CoA) -> 2 H2O + Hexadecenoyl-CoA (n-C16:1CoA) + NADP+ | cytosol | 1.14.19.1 | WP_018947324.1 | -
DESAT18: Stearoyl CoA desaturase  n C180CoA   n C181CoA | H+ + NADPH + O2 + Stearoyl-CoA (n-C18:0CoA) -> 2 H2O + NADP+ + Octadecenoyl-CoA (n-C18:1CoA) | cytosol | 1.14.19.1 | WP_018947324.1 | -
FAO10 | ATP + 9 CoA + 7 FAD + 8 H2O + 8 NAD+ + Octadecenoate (n-C18:1) -> 9 Acetyl-CoA + AMP + 7 FADH2 + 8 H+ + 8 NADH + Diphosphate | cytosol | - | - | -
PLIPA1E160 | H2O + Phosphatidylethanolamine (dihexadecanoyl, n-C16:0) -> 2-Acyl-sn-glycero-3-phosphoethanolamine (n-C16:0) + H+ + Hexadecanoate (n-C16:0) | cytosol | 3.1.1.32 | - | -
PLIPA1E180 | H2O + Phosphatidylethanolamine (dioctadecanoyl, n-C18:0) -> 2-Acyl-sn-glycero-3-phosphoethanolamine (n-C18:0) + H+ + Octadecanoate (n-C18:0) | cytosol | 3.1.1.32 | - | -
FAO3: Fatty acid oxidation (octadecanoate) | ATP + 9 CoA + 8 FAD + 8 H2O + 8 NAD+ + Octadecanoate (n-C18:0) -> 9 Acetyl-CoA + AMP + 8 FADH2 + 8 H+ + 8 NADH + Diphosphate | cytosol | - | - | -